Organism: Glycine max
Source: MapMan bin assignment (PLAZA 5.0)

Genes assigned to this bin (2):
- LOC100500039 (transcription and mRNA export factor ENY2)
- LOC100527713 (uncharacterized LOC100527713)

MapMan bin: RNA biosynthesis > RNA polymerase II-dependent transcription > transcription co-activation > SAGA complex > DUB histone deubiquitinating module > component SUS1/ENY2
Identifier: 15.3.4.3.2.3
Parent bin: RNA biosynthesis > RNA polymerase II-dependent transcription > transcription co-activation > SAGA complex > DUB histone deubiquitinating module
